3',5'-cyclic AMP degradation in Triplophysa tibetana

Class: Purine metabolism. Proteins placed by automatic annotation (unreviewed entries).

Sub-pathway: AMP from 3',5'-cyclic AMP
Step 1 of 1: 3',5'-cyclic-AMP phosphodiesterase (EC 3.1.4.53). Genes: E1301_Tti000103 (A0A5A9N5P6), E1301_Tti009720 (A0A5A9N8C4), E1301_Tti009589 (A0A5A9NEN2), E1301_Tti005073 (A0A5A9NW55), E1301_Tti007397 (A0A5A9NZQ2), E1301_Tti011341 (A0A5A9PA69), E1301_Tti006715 (A0A5A9PC21)
  3',5'-cyclic AMP + H2O = AMP + H(+) [RHEA:25277]

Not placed at a step:
Other members. Genes: E1301_Tti021900 (A0A5A9P094), E1301_Tti019133 (A0A5A9PCZ0)
